# Nutrient uptake > nitrogen assimilation > glutamate deamination

Organism: Tripterygium wilfordii
Source: MapMan bin assignment (PLAZA 5.0)

Nutrient uptake > nitrogen assimilation > glutamate deamination > glutamate dehydrogenase (4):
- TWI14G1182
- TWI23G0258
- TWI32G1129
- TWI79G1226

Identifier: 25.1.5
Parent bin: Nutrient uptake > nitrogen assimilation
Child terms with annotated genes: Nutrient uptake > nitrogen assimilation > glutamate deamination > glutamate dehydrogenase (4)
